Pathway: Ascorbate and aldarate metabolism - Scophthalmus maximus (turbot)
KEGG pathway smau00053
Organism: Scophthalmus maximus (turbot) (Eukaryotes > Animals > Fishes > other Teleostei)
Projected from a reference pathway through KEGG orthologs, so not all of it need apply to this organism.
Class: Metabolism > Carbohydrate metabolism

[Ascorbate biosynthesis, animals, glucose-1P => ascorbate (module M00129, partly present)]
1. D-Glucose 1-phosphate => UDP-glucose. UTP + D-Glucose 1-phosphate <=> Diphosphate + UDP-glucose (R00289, EC 2.7.7.9). Catalysed by UTP--glucose-1-phosphate uridylyltransferase: ugp2b (118283929), 118312095.
2. UDP-glucose => UDP-glucuronate. UDP-glucose + H2O + 2 NAD+ <=> UDP-glucuronate + 2 NADH + 2 H+ (R00286, EC 1.1.1.22). Catalysed by UDPglucose 6-dehydrogenase: ugdh (118311954).
3. UDP-glucuronate <=> beta-D-Glucuronoside. UDP-glucuronate + ROH <=> UDP + beta-D-Glucuronoside (R01383, EC 2.4.1.17). Catalysed by glucuronosyltransferase: 118287192, ugt5g1 (118300067), ugt5d1 (118301073), 118301854, 118301855, 118301856, 118301857, 118301859, 118302646, 118311775, 118313480, 118315035, 118316306, 118316307, 118320388.
4. beta-D-Glucuronoside => D-Glucuronate. H2O + beta-D-Glucuronoside <=> D-Glucuronate + Alcohol (R01478, EC 3.2.1.31). Catalysed by beta-glucuronidase: gusb (118300399); klotho: kl (118300745).
5. D-Glucuronate <=> L-Gulonate. L-Gulonate + NADP+ <=> D-Glucuronate + NADPH + H+ (R01481, EC 1.1.1.2). Catalysed by alcohol dehydrogenase (NADP+): akr1a1a (118313823), akr1a1b (118318866).
6. L-Gulonate <=> L-Gulono-1,4-lactone. L-Gulono-1,4-lactone + H2O <=> L-Gulonate (R02933, EC 3.1.1.17). Catalysed by gluconolactonase: rgn (118309049).
7. L-Gulono-1,4-lactone => Ascorbate. Reaction R03184 then R00647 or R10053. No gene is listed for this step.

[UDP-GlcA biosynthesis, myo-inositol => GlcA => UDP-GlcA (module M00994, partly present)]
1. myo-Inositol => D-Glucuronate. myo-Inositol + Oxygen <=> D-Glucuronate + H2O (R01184, EC 1.13.99.1). Catalysed by inositol oxygenase: miox (118314804).
2. D-Glucuronate <=> D-Glucuronate 1-phosphate. ATP + D-Glucuronate <=> ADP + D-Glucuronate 1-phosphate (R01476, EC 2.7.1.43). Catalysed by glucuronokinase: 118299113.
3. D-Glucuronate 1-phosphate => UDP-glucuronate. Reaction R01381. No gene is listed for this step.

[Further reactions]
* L-Galactose => L-Galactono-1,4-lactone. L-Galactose + NAD+ <=> L-Galactono-1,4-lactone + NADH + H+ (R07675, EC 1.1.1.122). Catalysed by D-threo-aldose 1-dehydrogenase: hsd17b14 (124849439).
* UDP-glucuronate => D-Glucuronate. UDP-glucuronate + H2O <=> UDP + D-Glucuronate (R08615, EC 2.4.1.17). Catalysed by glucuronosyltransferase: 118287192, ugt5g1, ugt5d1, 118301854, 118301855, 118301856, 118301857, 118301859, 118302646, 118311775, 118313480, 118315035, 118316306, 118316307, 118320388.
* D-Glucuronolactone <=> D-Glucarate. D-Glucuronolactone + NAD+ + 2 H2O <=> D-Glucarate + NADH + H+ (R02957, EC 1.2.1.3). Catalysed by aldehyde dehydrogenase (NAD+): aldh16a1 (118288181), 118299592, aldh3a2b (118300492), 118302465; aldehyde dehydrogenase family 9 member A1: aldh9a1b (118310541), aldh9a1a.1 (118317948); aldehyde dehydrogenase family 7 member A1: aldh7a1 (118317979).
* 2,5-Dioxopentanoate <=> 2-Oxoglutarate. 2,5-Dioxopentanoate + NADP+ + H2O <=> 2-Oxoglutarate + NADPH + H+ (R00264, EC 1.2.1.3). Catalysed by aldehyde dehydrogenase (NAD+): aldh16a1, 118299592, aldh3a2b, 118302465.
